GDP-L-fucose biosynthesis via de novo pathway in Buteo japonicus

Class: Nucleotide-sugar biosynthesis. Proteins placed by automatic annotation (unreviewed entries).

Sub-pathway: GDP-L-fucose from GDP-alpha-D-mannose
Step 1 of 2: GDP-mannose 4,6-dehydratase (EC 4.2.1.47). Genes: ENSBJAG00000000246.1 (A0A8B9Z0R6)
  GDP-alpha-D-mannose = GDP-4-dehydro-alpha-D-rhamnose + H2O [RHEA:23820]
Step 2 of 2: GDP-L-fucose synthase (EC 1.1.1.271). Genes: ENSBJAG00000012194.1 (A0A8C0BLD8)
  GDP-beta-L-fucose + NADP(+) = GDP-4-dehydro-alpha-D-rhamnose + NADPH + H(+) [RHEA:18885]
